Organism: Streptomyces corynorhini. Proteins placed by automatic annotation (unreviewed entries).

Member: galactokinase (EC 2.7.1.6). Genes: galK (DVH02_31565, A0A370AUK5)
  alpha-D-galactose + ATP = alpha-D-galactose 1-phosphate + ADP + H(+) [RHEA:13553]
Member: UDP-glucose--hexose-1-phosphate uridylyltransferase (EC 2.7.7.12). Genes: galT (DVH02_31575, A0A370AUJ0)
  alpha-D-galactose 1-phosphate + UDP-alpha-D-glucose = alpha-D-glucose 1-phosphate + UDP-alpha-D-galactose [RHEA:13989]
Member: UDP-glucose 4-epimerase (EC 5.1.3.2). Genes: galE (DVH02_29515, A0A370AYJ3), galE (DVH02_31570, A0A370AYQ7)
  UDP-alpha-D-glucose = UDP-alpha-D-galactose [RHEA:22168]

Pathway: galactose metabolism (carbohydrate metabolism) in Streptomyces corynorhini.
